One subsystem of KBase model GCF_000970325.1, a genome-scale metabolic model of Methanococcoides methylutens MM1: 11 reactions and 11 genes.
The model file names no subsystems; reactions are grouped by the subsystem or pathway that their identifiers have in BiGG, VMH, KEGG or MetaCyc, so a group may be only a fragment of its pathway.

- 2-Oxoglutarate + L-histidinol-phosphate <-> L-Glutamate + imidazole acetol-phosphate in the cytosol. 5-Amino-2-oxopentanoate:2-oxoglutarate aminotransferase (EC 2.6.1.9), encoded by hisC [MCMEM_RS01985] and MCMEM_RS04860. KEGG R03243.
- ATP + PRPP -> PPi + H+ + Phosphoribosyl-ATP in the cytosol. 1-(5-phospho-D-ribosyl)-ATP:diphosphate phospho-alpha-D-ribosyl-transferase (EC 2.4.2.17), encoded by hisG [MCMEM_RS09580]. KEGG R01071.
- H2O + Phosphoribosyl-ATP -> PPi + 2 H+ + Phosphoribosyl-AMP in the cytosol. Phosphoribosyl-ATP pyrophosphohydrolase (EC 3.6.1.31), encoded by hisE [MCMEM_RS00615] and hisI [MCMEM_RS00250]. KEGG R04035.
- H2O + Phosphoribosyl-AMP <-> phosphoribosylformiminoaicar-phosphate in the cytosol. 1-(5-phospho-D-ribosyl)-AMP 1,6-hydrolase (EC 3.5.4.19), encoded by hisE [MCMEM_RS00615] and hisI [MCMEM_RS00250]. KEGG R04037.
- H+ + phosphoribosylformiminoaicar-phosphate <-> phosphoribulosylformimino-AICAR-phosphate in the cytosol. N-(5'-Phospho-D-ribosylformimino)-5-amino-1- (5''-phospho-D-ribosyl)-4-imidazolecarboxamide ketol-isomerase (EC 5.3.1.16), encoded by hisA [MCMEM_RS09585]. KEGG R04640.
- L-Glutamine + phosphoribulosylformimino-AICAR-phosphate -> L-Glutamate + 2 H+ + D-erythro-imidazol-glycerol-phosphate + AICAR in the cytosol. Imidazole-glycerol-3-phosphate synthase (EC 2.4.2.-, 4.1.3.-, 4.3.2.10), encoded by hisF [MCMEM_RS00495] and hisH [MCMEM_RS00295]. KEGG R04558.
- D-erythro-imidazol-glycerol-phosphate -> H2O + imidazole acetol-phosphate in the cytosol. D-erythro-1-(Imidazol-4-yl)glycerol 3-phosphate hydro-lyase (EC 4.2.1.19), encoded by hisB [MCMEM_RS09590]. KEGG R03457.
- H2O + NAD + Imidazole acetaldehyde -> NADH + 2 H+ + 4-Imidazoleacetate in the cytosol. Imidazole acetaldehyde:NAD+ oxidoreductase (EC 1.2.1.3), encoded by MCMEM_RS08600. KEGG R04065.
- H2O + L-histidinol-phosphate -> Phosphate + L-Histidinol in the cytosol. L-Histidinol-phosphate phosphohydrolase (EC 3.1.3.15), no gene assigned. KEGG R03013.
- NAD + L-Histidinol <-> NADH + H+ + L-Histidinal in the cytosol. L-Histidinol:NAD+ oxidoreductase (EC 1.1.1.23), encoded by hisD [MCMEM_RS08405]. KEGG R03012.
- H2O + NAD + L-Histidinal -> NADH + 2 H+ + L-Histidine in the cytosol. L-Histidinal:NAD+ oxidoreductase (EC 1.1.1.23), encoded by hisD [MCMEM_RS08405]. KEGG R01163.

Subsystem: Histidine metabolism